# Photosynthesis > photorespiration > hydroxypyruvate reductase activities > non-peroxisomal hydroxypyruvate reductase (HPR)

Organism: Lotus japonicus
Source: MapMan bin assignment (PLAZA 5.0)

Genes assigned to this bin (6):
- Lj2g0003956
- Lj2g0003971
- Lj2g0008923
- Lj3g0011555
- Lj3g0012742
- Lj3g0024189

Identifier: 1.3.6.2
Parent bin: Photosynthesis > photorespiration > hydroxypyruvate reductase activities
